brain metastasis
Mus musculus, Rat Genome Database disease ontology annotations

This disease involves transfer of a neoplasm from its primary site to the brain.

Identifier: DOID:9009409
Synonyms: BM; brain metastases; metastatic brain disease
Parent terms: is a brain cancer; is a Neoplasm Metastasis
Evidence codes: ISO sequence orthology

Genes annotated directly (2):
- Pcdh1 (protocadherin 1): disease progression, ISO PMID:39047401
- Top2a (topoisomerase (DNA) II alpha): susceptibility, ISO PMID:26617887
